MapMan bin: RNA biosynthesis > transcriptional regulation > C2C2 transcription factor superfamily > GATA trancription factor families > transcription factor (A/B-GATA)
Species: Spirodela polyrhiza
Database: MapMan bin assignment (MapMan store resource 545)
Identifier: 15.5.1.3.1
Parent bin: RNA biosynthesis > transcriptional regulation > C2C2 transcription factor superfamily > GATA trancription factor families

Genes assigned to this bin (17):
- spipo0g0043400
- spipo11g0034200
- spipo11g0059200
- spipo11g0059500
- spipo14g0016600
- spipo18g0006400
- spipo18g0038700
- spipo19g0021800
- spipo1g0002500
- spipo1g0015100
- spipo1g0082500
- spipo1g0104600
- spipo21g0024900
- spipo21g0036200
- spipo5g0062500
- spipo8g0036600
- spipo8g0071900
